AMP biosynthesis via salvage pathway in Desulfoluna butyratoxydans

Class: Purine metabolism. Proteins placed by automatic annotation (unreviewed entries).

Sub-pathway: AMP from ADP
Step 1 of 1: adenylate kinase (EC 2.7.4.3). Genes: adk (MSL71_2900, A0A4U8YIB7)
  AMP + ATP = 2 ADP [RHEA:12973]

Sub-pathway: AMP from adenine
Step 1 of 1: adenine phosphoribosyltransferase (EC 2.4.2.7). Genes: apt (MSL71_13020, A0A4U8YQZ6)
  AMP + diphosphate = 5-phospho-alpha-D-ribose 1-diphosphate + adenine [RHEA:16609]
